# Amino acid metabolism > biosynthesis > aspartate family > aspartate-derived amino acids > isoleucine > acetolactate synthase complex > catalytic subunit

Organism: Helianthus annuus
Source: MapMan bin assignment (PLAZA 5.0)

Genes assigned to this bin (2):
- HanXRQChr02g0034691
- HanXRQChr09g0273191

Identifier: 4.1.2.2.8.3.1
Parent bin: Amino acid metabolism > biosynthesis > aspartate family > aspartate-derived amino acids > isoleucine > acetolactate synthase complex
